Sulfur metabolism in Sphaeramia orbicularis

Class: Energy metabolism. Proteins placed by automatic annotation (unreviewed entries).

Member: sulfite oxidase (EC 1.8.3.1). Genes: suox (A0A673BGD0)
  sulfite + O2 + H2O = sulfate + H2O2 [RHEA:24600]
